AGORA2 Paeniclostridium sordellii JGS445: Glutamate metabolism
Organism: Paeniclostridium sordellii JGS445
8 reactions and 13 genes.
Reactions are grouped by the subsystem they have in other AGORA2 strains.

reaction | equation | compartment | EC | gene rule | PMID
glutamate racemase | D-Glutamate ⇌ L-glutamate | cytoplasm | 5.1.1.3 | Paeniclostridium_sordellii_JGS445__.RAST.CDS.3191 | -
L-Alanine Transaminase | 2-Oxoglutarate + L-alanine ⇌ L-glutamate + Pyruvate | cytoplasm | 2.6.1.2 | - | -
Glutamine Synthetase | ATP + L-glutamate + Ammonium → ADP + L-glutamine + H+ + phosphate | cytoplasm | 6.3.1.2 | Paeniclostridium_sordellii_JGS445__.RAST.CDS.2285 | -
glutaminase | L-glutamine + H2O → L-glutamate + Ammonium | cytoplasm | 1.4.1.13, 1.4.7.1, 3.5.1.2, 3.5.1.38, 4.3.3.6, 6.3.4.2, 6.3.5.2, 6.3.5.4, 6.3.5.5 | Paeniclostridium_sordellii_JGS445__.RAST.CDS.2938 or Paeniclostridium_sordellii_JGS445__.RAST.CDS.1536 | -
Glutamate Decarboxylase | L-glutamate + H+ → 4-Aminobutanoate + CO2 | cytoplasm | 4.1.1.15 | Paeniclostridium_sordellii_JGS445__.RAST.CDS.2699 or Paeniclostridium_sordellii_JGS445__.RAST.CDS.2037 or Paeniclostridium_sordellii_JGS445__.RAST.CDS.1976 or Paeniclostridium_sordellii_JGS445__.RAST.CDS.2039 or Paeniclostridium_sordellii_JGS445__.RAST.CDS.1974 or Paeniclostridium_sordellii_JGS445__.RAST.CDS.2717 | -
glutamate dehydrogenase (NAD) | L-glutamate + H2O + NAD+ → 2-Oxoglutarate + H+ + NADH + Ammonium | cytoplasm | 1.4.1.4 | Paeniclostridium_sordellii_JGS445__.RAST.CDS.3134 | -
L-Glutamate:NADP+ oxidoreductase (transaminating) | 2 L-glutamate + NADP+ ⇌ 2-Oxoglutarate + L-glutamine + H+ + NADPH | cytoplasm | 1.4.1.13 | Paeniclostridium_sordellii_JGS445__.RAST.CDS.2297 and Paeniclostridium_sordellii_JGS445__.RAST.CDS.1896 | -
1-pyrroline-5-carboxylate dehydrogenase | 1-Pyrroline-5-carboxylate + 2 H2O + NAD+ → L-glutamate + H+ + NADH | cytoplasm | 1.5.1.12 | - | -